Mycobacterium sp. DL

Carbohydrate-active enzymes of this genome, by CAZy family (locus or protein name [GenBank protein]).
Taxonomy ID: 3145017
Lineage: cellular organisms; Bacteria; Bacillati; Actinomycetota; Actinomycetes; Mycobacteriales; Mycobacteriaceae; Mycobacterium; unclassified Mycobacterium
Glycoside Hydrolases (GH) in 41 proteins; GlycosylTransferases (GT) in 67 proteins; Polysaccharide Lyases (PL) in 1 proteins; Carbohydrate Esterases (CE) in 18 proteins; Carbohydrate-Binding Modules (CBM) in 6 proteins

GH1
  ABDC78_21925 [XAZ98225.1]
GH3
  ABDC78_01715 [XAZ99929.1]
GH6
  ABDC78_28860 [XBA02702.1]
GH13
  ABDC78_12330 [XBA01848.1]
  ABDC78_13530 (TreY) [XBA02063.1]
  ABDC78_02505 [XBA00070.1]
  ABDC78_15005 [XBA02476.1]
  ABDC78_25410 [XAZ98846.1]
  ABDC78_09110 (TreS) [XBA01275.1]
GH15
  ABDC78_03390 [XBA00231.1]
  ABDC78_17730 [XAZ97482.1]
GH16
  ABDC78_24490 [XAZ98687.1]
  ABDC78_13020 [XBA02434.1]
  ABDC78_13325 [XBA02024.1]
  ABDC78_02470 [XBA02743.1]
  ABDC78_07460 [XBA00976.1]
  ABDC78_23505 [XAZ98507.1]
GH28
  ABDC78_07395 [XBA00963.1]
GH38
  ABDC78_05395 [XBA02308.1]
GH57
  ABDC78_10230 [XBA01478.1]
GH63
  ABDC78_29550 [XAZ99588.1]
GH65
  ABDC78_09365 (OtsB) [XBA01324.1]
  ABDC78_27875 (fragment) [XBA02686.1]
GH76
  ABDC78_02745 [XBA00113.1]
GH77
  ABDC78_28635 [XAZ99420.1]
  ABDC78_14535 (MalQ) [XBA02229.1]
GH113
  ABDC78_21760 [XAZ98194.1]
GH130
  ABDC78_04575 [XBA00447.1]
GH178
  ABDC78_27660 [XAZ99243.1]
GH183
  ABDC78_20680 [XAZ97992.1]
  ABDC78_18635 [XBA02528.1]
GHnc
  ABDC78_25145 [XAZ98800.1]
  ABDC78_23100 [XAZ98429.1]
  ABDC78_21835 [XAZ98209.1]
  ABDC78_23215 [XAZ98450.1]
  ABDC78_24705 [XAZ98724.1]
  ABDC78_07760 [XBA01027.1]
GT1
  ABDC78_15725 [XAZ97120.1]
  ABDC78_26775 [XAZ99086.1]
  ABDC78_11680 [XBA01734.1]
GT2
  ABDC78_28655 [XAZ99424.1]
  ABDC78_07560 [XBA02342.1]
  ABDC78_25010 [XAZ98778.1]
  ABDC78_13025 [XBA01972.1]
  ABDC78_04005 [XBA00342.1]
  ABDC78_27305 [XAZ99175.1]
  ABDC78_08525 [XBA01166.1]
  ABDC78_07440 [XBA00972.1]
  ABDC78_07435 [XBA00971.1]
  ABDC78_20315 [XAZ97924.1]
  ABDC78_15920 [XAZ97155.1]
  ABDC78_13010 [XBA01970.1]
  ABDC78_13005 [XBA02433.1]
  ABDC78_07450 (fragment) [XBA00974.1]
  ABDC78_07445 [XBA00973.1]
  ABDC78_05635 (MftF) [XBA00640.1]
  ABDC78_20075 [XAZ97886.1]
  ABDC78_21715 [XBA02579.1]
GT4
  ABDC78_12415 [XBA01861.1]
  ABDC78_16615 [XBA02498.1]
  ABDC78_03695 (MshA) [XBA00284.1]
  ABDC78_27670 [XAZ99245.1]
  ABDC78_04225 [XBA00383.1]
  ABDC78_15150 [XAZ97013.1]
  ABDC78_07400 [XBA00964.1]
  ABDC78_10225 [XBA01477.1]
  ABDC78_07310 [XBA00946.1]
  ABDC78_08570 [XBA02360.1]
  ABDC78_20360 [XAZ97933.1]
  ABDC78_21720 [XAZ98186.1]
  ABDC78_20310 (fragment) [XAZ97923.1]
  ABDC78_07335 [XBA00951.1]
  ABDC78_04485 [XBA02298.1]
  ABDC78_21725 (fragment) [XAZ98187.1]
  ABDC78_24640 (GlgA) [XAZ98712.1]
  ABDC78_09150 [XBA01283.1]
  ABDC78_20295 [XAZ97920.1]
  ABDC78_04565 [XBA00445.1]
  ABDC78_21745 [XAZ98191.1]
  ABDC78_01610 [XAZ99910.1]
  ABDC78_07380 [XBA00960.1]
GT20
  ABDC78_20625 [XAZ97981.1]
GT28
  ABDC78_16480 (MurG) (fragment) [XBA02496.1]
GT35
  ABDC78_05160 [XBA00561.1]
  ABDC78_25415 (GlgP) [XAZ98847.1]
GT39
  ABDC78_23065 [XAZ98422.1]
GT51
  ABDC78_04650 (Pona2) [XBA00461.1]
  ABDC78_29475 [XAZ99575.1]
  ABDC78_19320 (Pona2) [XAZ97755.1]
GT53
  ABDC78_27230 [XBA02678.1]
  ABDC78_27220 [XAZ99163.1]
  ABDC78_27225 [XBA02677.1]
  ABDC78_03950 [XBA00333.1]
GT81
  ABDC78_24620 [XAZ98708.1]
GT85
  ABDC78_27215 [XAZ99162.1]
GT87
  ABDC78_24420 [XBA02617.1]
  ABDC78_16580 [XAZ97275.1]
  ABDC78_06415 [XBA00780.1]
GT89
  ABDC78_27290 (ZomB) [XBA02681.1]
GT119
  ABDC78_16485 (FtsW) [XAZ97257.1]
  ABDC78_00110 [XAZ99630.1]
GTnc
  ABDC78_18015 [XAZ97534.1]
  ABDC78_04085 [XBA00357.1]
  ABDC78_07320 [XBA00948.1]
PL12
  ABDC78_07340 [XBA00952.1]
CE1
  ABDC78_14995 [XAZ96985.1]
  ABDC78_05130 [XBA00555.1]
  ABDC78_08965 [XBA01249.1]
  ABDC78_27280 [XAZ99171.1]
  ABDC78_15500 [XAZ97080.1]
  ABDC78_27285 [XAZ99172.1]
CE4
  ABDC78_23805 [XAZ98564.1]
  ABDC78_11065 (PuuE) [XBA01626.1]
CE5
  ABDC78_13940 [XBA02457.1]
  ABDC78_28135 [XAZ99332.1]
  ABDC78_14780 [XBA02275.1]
  ABDC78_02170 [XBA00013.1]
  ABDC78_09240 [XBA02366.1]
  ABDC78_05965 [XBA02319.1]
  ABDC78_05970 [XBA00701.1]
CE9
  ABDC78_02500 (NagA) [XBA00069.1]
CE14
  ABDC78_23735 (McA) [XAZ98551.1]
  ABDC78_24465 (MshB) [XBA02621.1]
CBM48+GH13
  ABDC78_25405 (GlgB) [XBA02641.1]
  ABDC78_13525 (TreZ) [XBA02062.1]
  ABDC78_13535 (GlgX) [XBA02064.1]
  ABDC78_27805 (GlgX) [XAZ99270.1]
CBM50
  ABDC78_14565 [XBA02234.1]
CBM50+CBM50+CBM50
  ABDC78_04615 [XBA00454.1]